Organism: Acetobacter lovaniensis. Proteins placed by automatic annotation (unreviewed entries).

Sub-pathway: L-leucine from 3-methyl-2-oxobutanoate
Step 1 of 4: 2-isopropylmalate synthase (EC 2.3.3.13). Genes: leuA (HNR55_001380, A0A841QD69)
  3-methyl-2-oxobutanoate + acetyl-CoA + H2O = (2S)-2-isopropylmalate + CoA + H(+) [RHEA:21524]
Step 2 of 4: 3-isopropylmalate dehydratase (EC 4.2.1.33). Genes: leuC (HNR55_001083, A0A841QCE8), leuD (HNR55_001082, A0A841QDM4)
  (2R,3S)-3-isopropylmalate = (2S)-2-isopropylmalate [RHEA:32287]
Step 3 of 4: 3-isopropylmalate dehydrogenase (EC 1.1.1.85). Genes: leuB (HNR55_001081, A0A841QEH5)
  (2R,3S)-3-isopropylmalate + NAD(+) = 4-methyl-2-oxopentanoate + CO2 + NADH [RHEA:32271]
Step 4 of 4: branched-chain-amino-acid transaminase (EC 2.6.1.42). Genes: HNR55_000857 (A0A841QCX0)
  L-leucine + 2-oxoglutarate = 4-methyl-2-oxopentanoate + L-glutamate [RHEA:18321]
  L-valine + 2-oxoglutarate = 3-methyl-2-oxobutanoate + L-glutamate [RHEA:24813]
  L-isoleucine + 2-oxoglutarate = (S)-3-methyl-2-oxopentanoate + L-glutamate [RHEA:24801]

Pathway: L-leucine biosynthesis (amino-acid biosynthesis) in Acetobacter lovaniensis.
